EMBL GEMs Acidithiobacillus thiooxidans ATCC 19377: Murein Recycling
Organism: Acidithiobacillus thiooxidans ATCC 19377
25 reactions and 15 genes.
The model file names no subsystems; reactions are grouped by the subsystem or pathway that their identifiers have in BiGG, VMH, KEGG or MetaCyc, so a group may be only a fragment of its pathway.

- H2O + Two disacharide linked murein units, pentapeptide crosslinked tetrapeptide (A2pm->D-ala) (middle of chain) → Two linked disacharide pentapeptide and tetrapeptide murein units (uncrosslinked, middle of chain) in the periplasm. Murein D,D-endopeptidase (murein5px4p) (periplasm), encoded by WP_010640277.1.
- H2O + Three disacharide linked murein units (tetrapeptide crosslinked tetrapeptide (A2pm->D-ala) & tetrapeptide corsslinked tetrapeptide (A2pm->D-ala)) (middle of chain) → Three disacharide linked murein units (tetrapeptide crosslinked tetrapeptide (A2pm->D-ala), one uncrosslinked tetrapaptide) (middle of chain) in the periplasm. Murein D,D-endopeptidase (murein4px4px4p) (periplasm), encoded by WP_010640277.1.
- Three disacharide linked murein units (tetrapeptide crosslinked tetrapeptide (A2pm->D-ala), one uncrosslinked tetrapaptide) (middle of chain) → N-Acetyl-D-glucosamine(anhydrous)N-Acetylmuramyl-tetrapeptide + Two disacharide linked murein units, tetrapeptide corsslinked tetrapeptide (A2pm->D-ala) (middle of chain) in the periplasm. Murein lytic transglycosylase (murein4px4p4p) (periplasm), encoded by WP_010638199.1 or WP_010639206.1 or GCD22_RS01370 [WP_010641202_1] or WP_029316333.1.
- N-Acetyl-D-glucosamine(anhydrous)N-Acetylmuramyl-tetrapeptide + H2O → L-alanine-D-glutamate-meso-2,6-diaminoheptanedioate-D-alanine + N-Acetyl-D-glucosamine(anhydrous)N-Acetylmuramic acid in the periplasm. N-Acetyl-D-glucosamine(anhydrous)N-Acetylmuramyl-tetrapeptide amidase (periplasm), encoded by WP_010637359.1.
- ATP [cytosol] + H2O [cytosol] + L-alanine-D-glutamate-meso-2,6-diaminoheptanedioate-D-alanine [periplasm] → L-alanine-D-glutamate-meso-2,6-diaminoheptanedioate-D-alanine [cytosol] + ADP [cytosol] + H+ [cytosol] + Phosphate [cytosol]. Tetrapeptide (LalaDgluMdapDala) transport via ABC system (periplasm), no gene assigned.
- L-alanine-D-glutamate-meso-2,6-diaminoheptanedioate-D-alanine + ATP + UDP-N-acetylmuramate → ADP + H+ + Phosphate + UDP-N-acetylmuramoyl-L-alanyl-D-gamma-glutamyl-meso-2,6-diaminopimelate-D-alanine in the cytosol. UDP-N-acetylmuramate:L-alanyl-gamma-D-glutamyl-meso-diaminopimelate-D-alanine ligase, encoded by WP_029316063.1.
- H2O + UDP-N-acetylmuramoyl-L-alanyl-D-gamma-glutamyl-meso-2,6-diaminopimelate-D-alanine → D-Alanine + UDP-N-acetylmuramoyl-L-alanyl-D-gamma-glutamyl-meso-2,6-diaminopimelate in the cytosol. UDP-N-acetylmuramoyl-L-alanyl-D-gamma-glutamyl-meso-2,6-diaminopimelate-D-alanine L,D-carboxypeptidase, no gene assigned.
- N-Acetyl-D-glucosamine(anhydrous)N-Acetylmuramic acid [periplasm] + H+ [periplasm] → N-Acetyl-D-glucosamine(anhydrous)N-Acetylmuramic acid [cytosol] + H+ [cytosol]. GlcNAc-anhMurNAc transport in via proton symport (periplasm), encoded by WP_010642847.1.
- N-Acetyl-D-glucosamine(anhydrous)N-Acetylmuramic acid + H2O → N-Acetyl-D-glucosamine + 1,6-anhydrous-N-Acetylmuramate in the cytosol. N-Acetyl-D-glucosamine(anhydrous)N-Acetylmuramyl beta -1,4-N-acetylglucosaminidase, encoded by WP_010637651.1 or WP_010637676.1.
- N-Acetyl-D-glucosamine + ATP → N-Acetyl-D-glucosamine 6-phosphate + ADP + H+ in the cytosol. N-acetylglucosamine kinase (EC 2.7.1.59), no gene assigned.
- 1,6-anhydrous-N-Acetylmuramate + ATP + H2O → N-acetylmuramate 6-phosphate + ADP + H+ in the cytosol. 1,6-anhydrous-N-Acetylmuramate kinase, encoded by WP_077273551.1.
- N-Acetyl-D-glucosamine(anhydrous)N-Acetylmuramyl-tetrapeptide [periplasm] + H+ [periplasm] → N-Acetyl-D-glucosamine(anhydrous)N-Acetylmuramyl-tetrapeptide [cytosol] + H+ [cytosol]. GlcNAc-anhMurNAc tetrapeptide transport in via proton symport (periplasm), encoded by WP_010642847.1.
- N-Acetyl-D-glucosamine(anhydrous)N-Acetylmuramyl-tetrapeptide + H2O → L-alanine-D-glutamate-meso-2,6-diaminoheptanedioate-D-alanine + N-Acetyl-D-glucosamine(anhydrous)N-Acetylmuramic acid in the cytosol. N-Acetyl-D-glucosamine(anhydrous)N-Acetylmuramyl-tetrapeptide amidase, encoded by WP_010637207.1.
- N-Acetyl-D-glucosamine(anhydrous)N-Acetylmuramyl-tetrapeptide + H2O → N-Acetyl-D-glucosamine + 1,6-anhydrous-N-Acetylmuramyl-tetrapeptide in the cytosol. N-Acetyl-D-glucosamine(anhydrous)N-Acetylmuramyl-tetrapeptide beta -1,4-N-acetylglucosaminidase, encoded by WP_010637651.1 or WP_010637676.1.
- 1,6-anhydrous-N-Acetylmuramyl-tetrapeptide + H2O → L-alanine-D-glutamate-meso-2,6-diaminoheptanedioate-D-alanine + 1,6-anhydrous-N-Acetylmuramate in the cytosol. Anhydrous-N-Acetylmuramyl-tetrapeptide amidase, encoded by WP_010637207.1.
- H2O + Two disacharide linked murein units, tetrapeptide corsslinked tetrapeptide (A2pm->D-ala) (middle of chain) → Two linked disacharide tetrapeptide murein units (uncrosslinked, middle of chain) in the periplasm. Murein D,D-endopeptidase (murein4px4p) (periplasm), encoded by WP_010640277.1.
- Two linked disacharide tetrapeptide murein units (uncrosslinked, middle of chain) → 2 N-Acetyl-D-glucosamine(anhydrous)N-Acetylmuramyl-tetrapeptide in the periplasm. Murein lytic transglycosylase (murein4p4p) (periplasm), encoded by WP_010638199.1 or WP_010639206.1 or GCD22_RS01370 [WP_010641202_1] or WP_029316333.1.
- H2O + Two disacharide linked murein units, pentapeptide corsslinked tripeptide (A2pm->A2pm) (middle of chain) → Two linked disacharide pentapeptide and tripeptide murein units (uncrosslinked, middle of chain) in the periplasm. Murein L,D-endopeptidase (murein5px3p) (periplasm), encoded by WP_010641165.1 or WP_010641516.1 or WP_029316168.1.
- Two linked disacharide tetrapeptide and tripeptide murein units (uncrosslinked, middle of chain) → N-Acetyl-D-glucosamine(anhydrous)N-Acetylmuramyl-tripeptide + N-Acetyl-D-glucosamine(anhydrous)N-Acetylmuramyl-tetrapeptide in the periplasm. Murein lytic transglycosylase (murein4p3p) (periplasm), encoded by WP_010638199.1 or WP_010639206.1 or GCD22_RS01370 [WP_010641202_1] or WP_029316333.1.
- N-Acetyl-D-glucosamine(anhydrous)N-Acetylmuramyl-tripeptide [periplasm] + H+ [periplasm] → N-Acetyl-D-glucosamine(anhydrous)N-Acetylmuramyl-tripeptide [cytosol] + H+ [cytosol]. GlcNAc-anhMurNAc tripeptide transport in via proton symport (periplasm), encoded by WP_010642847.1.
- N-Acetyl-D-glucosamine(anhydrous)N-Acetylmuramyl-tripeptide + H2O → L-alanine-D-glutamate-meso-2,6-diaminoheptanedioate + N-Acetyl-D-glucosamine(anhydrous)N-Acetylmuramic acid in the cytosol. N-Acetyl-D-glucosamine(anhydrous)N-Acetylmuramyl-tripeptide amidase, encoded by WP_010637207.1.
- L-alanine-D-glutamate-meso-2,6-diaminoheptanedioate + ATP + UDP-N-acetylmuramate → ADP + H+ + Phosphate + UDP-N-acetylmuramoyl-L-alanyl-D-gamma-glutamyl-meso-2,6-diaminopimelate in the cytosol. UDP-N-acetylmuramate:L-alanyl-gamma-D-glutamyl-meso-diaminopimelate ligase, encoded by WP_029316063.1.
- N-Acetyl-D-glucosamine(anhydrous)N-Acetylmuramyl-tripeptide + H2O → N-Acetyl-D-glucosamine + 1,6-anhydrous-N-Acetylmuramyl-tripeptide in the cytosol. N-Acetyl-D-glucosamine(anhydrous)N-Acetylmuramyl-tripeptide beta -1,4-N-acetylglucosaminidase, encoded by WP_010637651.1 or WP_010637676.1.
- 1,6-anhydrous-N-Acetylmuramyl-tripeptide + H2O → L-alanine-D-glutamate-meso-2,6-diaminoheptanedioate + 1,6-anhydrous-N-Acetylmuramate in the cytosol. Anhydrous-N-Acetylmuramyl-tripeptide amidase, encoded by WP_010637207.1.
- Two linked disacharide tripeptide murein units (uncrosslinked, middle of chain) → 2 N-Acetyl-D-glucosamine(anhydrous)N-Acetylmuramyl-tripeptide in the periplasm. Murein lytic transglycosylase (murein3p3p) (periplasm), encoded by WP_010638199.1 or WP_010639206.1 or GCD22_RS01370 [WP_010641202_1] or WP_029316333.1.